# Protein homeostasis > proteolysis > metallopeptidase activities > aminopeptidase activities > M1-class neutral/aromatic-hydroxyl amino acid aminopeptidase

Organism: Chlamydomonas reinhardtii
Source: MapMan bin assignment (PLAZA 5.0)

Genes assigned to this bin (3):
- CHLRE_02g076200v5 (uncharacterized protein)
- CHLRE_13g585900v5 (uncharacterized protein)
- CHLRE_17g736650v5 (uncharacterized protein)

Identifier: 19.4.5.6.5
Parent bin: Protein homeostasis > proteolysis > metallopeptidase activities > aminopeptidase activities
